Virion - Hepatitis viruses - Haliotis cracherodii (black abalone)
KEGG pathway hcra03272
Organism: Haliotis cracherodii (black abalone) (Eukaryotes > Animals > other Protostomes > Mollusks)
Projected from a reference pathway through KEGG orthologs, so not all of it need apply to this organism.
Only part of this genome's gene assignments is listed here.
Class: Genetic Information Processing > Information processing in viruses

## Genes
* 139463746: epidermal growth factor receptor [K04361; EC 2.7.10.1]
* 139461779: CD9 antigen-like [K06460]
* 139458121: CD81 antigen [K06508]
* 139448586: lysosomal-associated membrane protein 1/2 [K06528]
* 139474882: ESCRT-I complex subunit TSG101 [K12183]
* 139465744: programmed cell death 6-interacting protein [K12200]
* 139450040: scavenger receptor class B, member 1 [K13885]
* 139453024: charged multivesicular body protein 7 [K15053]
* 139474618: vacuolar protein sorting-associated protein IST1 [K19476]
